One subsystem of EMBL GEMs Micavibrio aeruginosavorus ARL 13, a genome-scale metabolic model of Micavibrio aeruginosavorus ARL 13: 11 reactions and 7 genes.
The model file names no subsystems; reactions are grouped by the subsystem or pathway that their identifiers have in BiGG, VMH, KEGG or MetaCyc, so a group may be only a fragment of its pathway.

1. Homoserine O trans acetylase, EC 2.3.1.31
   Acetyl-CoA + L-Homoserine <=> CoA + O Acetyl L homoserine  (cytosol)
   Genes: WP_041794354.1

2. O acetylhomoserine  thiol  lyase, EC 2.5.1.49
   Hydrogen sulfide + O Acetyl L homoserine => Acetate + H+ + L-Homocysteine  (cytosol)
   Genes: WP_041794354.1

3. Adenosylhomocysteinase, EC 3.3.1.1
   S-Adenosyl-L-homocysteine + H2O <=> Adenosine + L-Homocysteine  (cytosol)
   Genes: WP_014101701.1

4. Homoserine O-succinyltransferase, EC 2.3.1.46
   L-Homoserine + Succinyl-CoA => CoA + O-Succinyl-L-homoserine  (cytosol)

5. O-succinylhomoserine lyase (H2S), EC 2.5.1.48
   Hydrogen sulfide + O-Succinyl-L-homoserine => H+ + L-Homocysteine + Succinate  (cytosol)
   Genes: WP_041794354.1

6. Cytosine 5 methyltransferase, EC 2.1.1.37
   S-Adenosyl-L-methionine + Cytosine <=> S-Adenosyl-L-homocysteine + H+ + 5-Methylcytosine  (cytosol)

7. Methionine adenosyltransferase, EC 2.5.1.6
   ATP + H2O + L-Methionine => S-Adenosyl-L-methionine + Phosphate + Diphosphate  (cytosol)
   Genes: WP_014102669.1

8. Methionine oxidation (spontaneous)
   Hydrogen peroxide + L-Methionine => H2O + L-Methionine Sulfoxide  (cytosol)
   Genes: none (spontaneous)

9. L-methionine-S-oxide reductase, EC 1.8.4.14
   L-Methionine Sulfoxide + Reduced thioredoxin => H2O + L-Methionine + Oxidized thioredoxin  (cytosol)
   Genes: WP_014103448.1

10. Methionine oxidation 2 (spontaneous)
   Hydrogen peroxide + L-Methionine => H2O + L-methionine-R-sulfoxide  (cytosol)
   Genes: none (spontaneous)

11. L-methionine-R-sulfoxide reductase, EC 1.8.4.14
   L-methionine-R-sulfoxide + Reduced thioredoxin => H2O + L-Methionine + Oxidized thioredoxin  (cytosol)
   Genes: WP_014103448.1 or WP_041793989.1 or (WP_014101690.1 and WP_041793989.1) or (WP_014103850.1 and WP_041793989.1)

Genes: WP_014101701.1, WP_041794354.1, WP_014102669.1, WP_014103448.1, WP_041793989.1, WP_014101690.1, WP_014103850.1

Subsystem: Methionine Metabolism